# Streptomycin biosynthesis - Thiocapsa bogorovii
KEGG pathway tbog00521
Organism: Thiocapsa bogorovii (Prokaryotes > Bacteria > other Gammaproteobacteria > Thiocapsa)
Projected from a reference pathway through KEGG orthologs, so not all of it need apply to this organism.
Class: Metabolism > Biosynthesis of other secondary metabolites

[dTDP-L-Rha biosynthesis, Glc-1P => dTDP-L-Rha (module M00793, complete in this genome)]
Step 1: D-Glucose 1-phosphate => dTDP-glucose. dTTP + D-Glucose 1-phosphate <=> Diphosphate + dTDP-glucose (R02328, EC 2.7.7.24). Catalysed by glucose-1-phosphate thymidylyltransferase: rfbA (LT988_09495).
Step 2: dTDP-glucose => dTDP-4-oxo-6-deoxy-D-glucose. dTDP-glucose <=> dTDP-4-oxo-6-deoxy-D-glucose + H2O (R06513, EC 4.2.1.46). Catalysed by dTDP-glucose 4,6-dehydratase: rfbB (LT988_09500).
Step 3: dTDP-4-oxo-6-deoxy-D-glucose <=> dTDP-4-dehydro-beta-L-rhamnose (R06514, EC 5.1.3.13). Catalysed by dTDP-4-dehydrorhamnose 3,5-epimerase: rfbC (LT988_09490), LT988_16760.
Step 4: dTDP-4-dehydro-beta-L-rhamnose => dTDP-L-rhamnose. dTDP-L-rhamnose + NADP+ <=> dTDP-4-dehydro-beta-L-rhamnose + NADPH + H+ (R02777, EC 1.1.1.133). Catalysed by dTDP-4-dehydrorhamnose reductase: rfbD (LT988_09485).

[Further reactions]
  D-Glucose 1-phosphate <=> D-Glucose 6-phosphate (R08639, EC 5.4.2.2). Catalysed by phosphoglucomutase: LT988_18935, pgm (LT988_25110); phosphomannomutase / phosphoglucomutase: LT988_13275.
  1D-myo-Inositol 3-phosphate => myo-Inositol. 1D-myo-Inositol 3-phosphate + H2O <=> myo-Inositol + Orthophosphate (R01187, EC 3.1.3.25). Catalysed by myo-inositol-1(or 4)-monophosphatase: LT988_04820, LT988_16075.
  D-Glucose => D-Glucose 6-phosphate. ATP + D-Glucose <=> ADP + D-Glucose 6-phosphate (R00299, EC 2.7.1.2). Catalysed by glucokinase: glk (LT988_04670).

[Modules complete in this genome]
  dTDP-L-Rha biosynthesis, Glc-1P => dTDP-L-Rha (M00793)
